Organism: Athene cunicularia. Proteins placed by automatic annotation (unreviewed entries).

Member: trimethyllysine dioxygenase (EC 1.14.11.8). Genes: TMLHE (A0A663M8W3)
  N(6),N(6),N(6)-trimethyl-L-lysine + 2-oxoglutarate + O2 = (3S)-3-hydroxy-N(6),N(6),N(6)-trimethyl-L-lysine + succinate + CO2 [RHEA:14181]
Member: gamma-butyrobetaine dioxygenase (EC 1.14.11.1). Genes: BBOX1 (A0A663MFS9)
  4-(trimethylamino)butanoate + 2-oxoglutarate + O2 = carnitine + succinate + CO2 [RHEA:24028]

Pathway: carnitine biosynthesis (amine and polyamine biosynthesis) in Athene cunicularia.
